# Protein biosynthesis > organelle machinery > mitochondrial ribosome > small ribosomal subunit proteome > component mtRPS5

Organism: Lactuca sativa
Source: MapMan bin assignment (PLAZA 5.0)

Genes assigned to this bin (1):
- Lsat_1_v5_gn_3_23200

Identifier: 17.7.1.2.4
Parent bin: Protein biosynthesis > organelle machinery > mitochondrial ribosome > small ribosomal subunit proteome
